UMP biosynthesis via de novo pathway in Egretta garzetta

Class: Pyrimidine metabolism. Proteins placed by automatic annotation (unreviewed entries).

Sub-pathway: orotate from (S)-dihydroorotate (quinone route)
Step 1 of 1: dihydroorotate dehydrogenase (quinone) (EC 1.3.5.2). Genes: Z169_13359 (A0A091JCK6)
  (S)-dihydroorotate + a quinone = orotate + a quinol [RHEA:30187]
